AGORA2 Fructobacillus pseudoficulneus DSM 15468: genome-scale metabolic model of Fructobacillus pseudoficulneus DSM 15468 (version 2.01)
AGORA2 reconstructs the metabolism of human-associated microbes: drafts from KBase/ModelSEED refined with the DEMETER pipeline (Heinken et al. 2023, PMID 36658342).

The model has 788 reactions, 766 metabolites and 417 genes. Metabolites by compartment: cytosol 672, extracellular space 94.

Subsystems (reactions, genes):
- Glycerophospholipid metabolism: 106, 11
- Exchange/demand reaction: 102, 109
- Transport, extracellular: 98, 68
- Fatty acid synthesis: 76, 5
- Cell wall biosynthesis: 56, 18
- Nucleotide interconversion: 46, 24
- Pyrimidine synthesis: 23, 15
- Peptide metabolism: 18, 2
- Glycolysis/gluconeogenesis: 16, 12
- Methionine and cysteine metabolism: 16, 9
- Pyruvate metabolism: 14, 11
- Pentose phosphate pathway: 14, 11
- Folate metabolism: 11, 6
- Ubiquinone and other terpenoid-quinone biosynthesis: 11, 0
- Purine synthesis: 10, 10
- Arginine and proline metabolism: 9, 10
- Valine, leucine, and isoleucine metabolism: 9, 3
- Glycine, serine, alanine, and threonine metabolism: 9, 9
- NAD metabolism: 9, 5
- Tryptophan metabolism: 8, 6
- CoA synthesis: 8, 6
- Starch and sucrose metabolism: 8, 1
- Vitamin B6 metabolism: 7, 6
- Phenylalanine metabolism: 7, 8
- Aminosugar metabolism: 7, 5
- Vitamin B12 metabolism: 6, 0
- Alanine and aspartate metabolism: 6, 9
- Citric acid cycle: 5, 4
- Vitamin B2 metabolism: 5, 4
- Squalene and cholesterol synthesis: 5, 5
- Fructose and mannose metabolism: 5, 4
- Thiamine metabolism: 5, 5
- Nucleotide salvage pathway: 4, 4
- Cholesterol metabolism: 4, 2
- Purine catabolism: 3, 5
- Fatty acid oxidation: 3, 4
- Urea cycle: 3, 2
- Lysine metabolism: 3, 2
- Terpenoid backbone biosynthesis: 3, 0
- Inositol phosphate metabolism: 3, 1
- Tyrosine metabolism: 3, 5
- Pentose and glucuronate interconversions: 2, 2
- Glutathione metabolism: 2, 2
- Reactions with no subsystem: 2, 5
- Pyrimidine catabolism: 2, 2
- Galactose metabolism: 2, 2
- Glutamate metabolism: 2, 2
- Propanoate metabolism: 2, 2
- Butanoate metabolism: 1, 1
- Ascorbate and aldarate metabolism: 1, 1
- Biotin metabolism: 1, 3
- tRNA Charging: 1, 1
- Oxidative phosphorylation: 1, 1
- Plant polysaccharide degradation: 1, 1
- Nucleotide sugar metabolism: 1, 1
- ROS detoxification: 1, 1
- Others: 1, 1
- Sulfur metabolism: 1, 2